# Sulfoquinovose metabolism - Paracoccus sp. Arc7-R13
KEGG pathway parr00566
Organism: Paracoccus sp. Arc7-R13 (Prokaryotes > Bacteria > Alphaproteobacteria > Paracoccus)
Derived from the reference map by orthology, which does not show that the pathway is active here.

Reactions:
- UDP-glucose => UDP-6-sulfoquinovose. UDP-glucose + Sulfite <=> UDP-6-sulfoquinovose + H2O (R05775, EC 3.13.1.1). Catalysed by UDP-sulfoquinovose synthase: EOJ32_11550.
- 6-Dehydro-D-glucose => D-Glucose. D-Glucose + NADP+ <=> 6-Dehydro-D-glucose + NADPH + H+ (R12997, EC 1.1.1.432). Catalysed by 6-dehydroglucose reductase: EOJ32_00260.
- (2R)-3-Sulfolactate <=> 3-Sulfopyruvate. (2R)-3-Sulfolactate + NAD+ <=> 3-Sulfopyruvate + NADH + H+ (R07136, EC 1.1.1.37). Catalysed by malate dehydrogenase: EOJ32_01685, mdh (EOJ32_08530).

Other genes on the map:
- EOJ32_00255: LLM class flavin-dependent oxidoreductase [K26058; EC 1.14.14.181]
- EOJ32_00265: flavin reductase [K28637; EC 1.5.1.42]

Modules complete in this genome:
- Sulfoquinovose degradation, sulfoquinovose => glucose (M01051)
